Divinyl ether biosynthesis II (13-LOX)

Organism: Olea europaea
Source: Plant Reactome R-OEU-1119566; GO: ether biosynthetic process (GO:1901503)

Inferred computationally, by protein orthology, from the curated rice pathway; names of forms and residue numbers follow that pathway's proteins.

Parent pathway: Secondary metabolism

Steps:

Step 1. Lipoxygenase
LINA + O2 -> 13-HPOD
Location: cytosol
Where:
  LINA = linoleic acid
  13-HPOD = 13(S)-HPODE